Organism: Kitasatospora kifunensis. Proteins placed by automatic annotation (unreviewed entries).

Sub-pathway: phosphatidylethanolamine from CDP-diacylglycerol
Step 2 of 2: phosphatidylserine decarboxylase (EC 4.1.1.65). Genes: psd (FHR34_004957, A0A7W7VXT0)
  a 1,2-diacyl-sn-glycero-3-phospho-L-serine + H(+) = a 1,2-diacyl-sn-glycero-3-phosphoethanolamine + CO2 [RHEA:20828]

Pathway: phosphatidylethanolamine biosynthesis (phospholipid metabolism) in Kitasatospora kifunensis.
